A KEGG organism pathway
Organism: Serratia ficaria (Prokaryotes > Bacteria > Enterobacteria > Serratia)
The steps and any description are KEGG's general ones. This genome's genes are matched to them by orthology.

Reaction sequence 1 (genes listed for only part of it)
1) Tetrahydrofolate <=> 5,10-Methylenetetrahydrofolate. 5,10-Methylenetetrahydrofolate + Glycine + H2O <=> Tetrahydrofolate + L-Serine (R00945, EC 2.1.2.1). Catalysed by glycine hydroxymethyltransferase: glyA (SAMEA4384070_3748).
2) 5,10-Methylenetetrahydrofolate <=> 5,10-Methenyltetrahydrofolate. 5,10-Methylenetetrahydrofolate + NADP+ <=> 5,10-Methenyltetrahydrofolate + NADPH (R01220, EC 1.5.1.5). Catalysed by methylenetetrahydrofolate dehydrogenase (NADP+) / methenyltetrahydrofolate cyclohydrolase: folD (SAMEA4384070_1197).
3) 5,10-Methenyltetrahydrofolate <=> 10-Formyltetrahydrofolate. 5,10-Methenyltetrahydrofolate + H2O <=> 10-Formyltetrahydrofolate + H+ (R01655, EC 3.5.4.9). Catalysed by methylenetetrahydrofolate dehydrogenase (NADP+) / methenyltetrahydrofolate cyclohydrolase: folD.
4) 10-Formyltetrahydrofolate <=> Tetrahydrofolate. Reaction R00943. No gene is listed for this step.

Further reactions
* 5-Methyltetrahydrofolate <=> Tetrahydrofolate. 5-Methyltetrahydrofolate + L-Homocysteine <=> Tetrahydrofolate + L-Methionine (R00946, EC 2.1.1.13). Catalysed by 5-methyltetrahydrofolate--homocysteine methyltransferase: metH (SAMEA4384070_4455).
* Tetrahydrofolate <=> 5,10-Methylenetetrahydrofolate. [Protein]-S8-aminomethyldihydrolipoyllysine + Tetrahydrofolate <=> Dihydrolipoylprotein + 5,10-Methylenetetrahydrofolate + Ammonia (R04125, EC 2.1.2.10). Catalysed by glycine cleavage system T protein (aminomethyltransferase): gcvT (SAMEA4384070_4043).
* 5,10-Methylenetetrahydrofolate <=> Dihydrofolate. dUMP + 5,10-Methylenetetrahydrofolate <=> Dihydrofolate + dTMP (R02101, EC 2.1.1.45). Catalysed by thymidylate synthase: thyA (SAMEA4384070_3942).
* Dihydrofolate <=> Tetrahydrofolate. Tetrahydrofolate + NAD+ <=> Dihydrofolate + NADH + H+ (R00936, EC 1.5.1.3). Catalysed by dihydrofolate reductase: folA (SAMEA4384070_0742); dihydromonapterin reductase / dihydrofolate reductase: folM (SAMEA4384070_2627).
* Dihydrofolate <=> Tetrahydrofolate. Tetrahydrofolate + NADP+ <=> Dihydrofolate + NADPH + H+ (R00939, EC 1.5.1.3). Catalysed by dihydrofolate reductase: folA; dihydromonapterin reductase / dihydrofolate reductase: folM.
* 5,10-Methylenetetrahydrofolate => 5-Methyltetrahydrofolate. 5-Methyltetrahydrofolate + NAD+ <=> 5,10-Methylenetetrahydrofolate + NADH + H+ (R07168, EC 1.5.1.54). Catalysed by methylenetetrahydrofolate reductase (NADH): metF (SAMEA4384070_4718).
* 5,10-Methenyltetrahydrofolate => Folinic acid. Folinic acid <=> 5,10-Methenyltetrahydrofolate + H2O (R02300, EC 2.1.2.10). Catalysed by glycine cleavage system T protein (aminomethyltransferase): gcvT.
* Folinic acid => 5,10-Methenyltetrahydrofolate. ATP + Folinic acid + H+ <=> ADP + Orthophosphate + 5,10-Methenyltetrahydrofolate (R02301, EC 6.3.3.2). Catalysed by 5-formyltetrahydrofolate cyclo-ligase: ygfA (SAMEA4384070_4050).
* 5,10-Methenyltetrahydrofolate => Tetrahydrofolate. 5'-Phosphoribosylglycinamide + 5,10-Methenyltetrahydrofolate + H2O <=> 5'-Phosphoribosyl-N-formylglycinamide + Tetrahydrofolate (R04326, EC 2.1.2.2). Catalysed by phosphoribosylglycinamide formyltransferase 1: purN (SAMEA4384070_3654).
* 10-Formyltetrahydrofolate => Tetrahydrofolate. 10-Formyltetrahydrofolate + H2O <=> Formate + Tetrahydrofolate (R00944, EC 3.5.1.10). Catalysed by formyltetrahydrofolate deformylase: purU (SAMEA4384070_2753).
* 10-Formyltetrahydrofolate => Tetrahydrofolate. L-Methionyl-tRNA + 10-Formyltetrahydrofolate <=> Tetrahydrofolate + N-Formylmethionyl-tRNA (R03940, EC 2.1.2.9). Catalysed by methionyl-tRNA formyltransferase: fmt (SAMEA4384070_4479).
* 10-Formyltetrahydrofolate <=> Tetrahydrofolate. 10-Formyltetrahydrofolate + 5'-Phosphoribosylglycinamide <=> Tetrahydrofolate + 5'-Phosphoribosyl-N-formylglycinamide (R04325, EC 2.1.2.2). Catalysed by phosphoribosylglycinamide formyltransferase 1: purN.
* 10-Formyltetrahydrofolate <=> Tetrahydrofolate. 10-Formyltetrahydrofolate + 1-(5'-Phosphoribosyl)-5-amino-4-imidazolecarboxamide <=> Tetrahydrofolate + 1-(5'-Phosphoribosyl)-5-formamido-4-imidazolecarboxamide (R04560, EC 2.1.2.3). Catalysed by phosphoribosylaminoimidazolecarboxamide formyltransferase / IMP cyclohydrolase: purH (SAMEA4384070_0283).
* Folate => Tetrahydrofolate. Tetrahydrofolate + 2 NAD+ <=> Folate + 2 NADH + 2 H+ (R00937, EC 1.5.1.3). Catalysed by dihydrofolate reductase: folA.
* Folate => Tetrahydrofolate. Tetrahydrofolate + 2 NADP+ <=> Folate + 2 NADPH + 2 H+ (R00940, EC 1.5.1.3). Catalysed by dihydrofolate reductase: folA.
* Folate <=> Dihydrofolate. Dihydrofolate + NAD+ <=> Folate + NADH + H+ (R02235, EC 1.5.1.3). Catalysed by dihydrofolate reductase: folA.
* Folate <=> Dihydrofolate. Dihydrofolate + NADP+ <=> Folate + NADPH + H+ (R02236, EC 1.5.1.3). Catalysed by dihydrofolate reductase: folA.

This pathway is One carbon pool by folate - Serratia ficaria.
KEGG pathway sfj00670
Class: Metabolism > Metabolism of cofactors and vitamins

Modules complete in this genome
* Tetrahydrofolate biosynthesis, GTP => THF (M00126)
* Methionine degradation (M00035)
* Cysteine biosynthesis, homocysteine + serine => cysteine (M00338)
* Betaine biosynthesis, choline => betaine (M00555)
* Glycine cleavage system (M00621)
